One subsystem of phaeogem Aureococcus anophagefferens, a genome-scale metabolic model of Aureococcus anophagefferens: 4 reactions and 4 genes.

1. (R)-2-Methyl-3-oxopropanoyl-CoA CoA-carbonylmutase
   (R)-methylmalonyl-CoA ⇌ succinyl-CoA  (cytosol)
   Genes: EGB08390

2. (2S)-ethylmalonyl-CoA epimerase
   (2S)-ethylmalonyl-CoA → (2R)-ethylmalonyl-CoA  (cytosol)
   Genes: EGB11281

3. 4-hydroxybutyryl-CoA dehydratase
   4-hydroxybutanoyl-CoA → crotonyl-CoA + H2O  (cytosol)
   Genes: EGB03180

4. RXN-8960
   (2R,3S)-β-methylmalyl-CoA ⇌ 2-methylfumaryl-CoA + H2O  (cytosol)
   Genes: EGB09229

Genes: EGB08390, EGB11281, EGB03180, EGB09229

Subsystem: crotonyl-CoA/ethylmalonyl-CoA/hydroxybutyryl-CoA cycle (engineered)